Sucrose metabolism in Anaerostipes rhamnosivorans

Class: Glycan biosynthesis. Proteins placed by automatic annotation (unreviewed entries).

Other members. Genes: AR1Y2_1024 (A0A4P8IAD7)
